EMBL GEMs Virgibacillus proomii V P: Glycerolipid metabolism
Organism: Virgibacillus proomii V P
3 reactions and 7 genes.
The model file names no subsystems; reactions are grouped by the subsystem or pathway that their identifiers have in BiGG, VMH, KEGG or MetaCyc, so a group may be only a fragment of its pathway.

- D-Glyceraldehyde + H+ + NADPH -> Glycerol + NADP+ in the cytosol. Alcohol dehydrogenase  glycerol  NADP (EC 1.1.1.72), encoded by WP_077320230.1 or WP_077320730.1.
- ATP + Dihydroxyacetone -> ADP + Dihydroxyacetone phosphate + H+ in the cytosol. Dihydroxyacetone kinase (EC 2.7.1.29), encoded by WP_077319894.1 or WP_077320060.1.
- D-Glyceraldehyde + H2O + NAD+ -> (R)-Glycerate + 2 H+ + NADH in the cytosol. D-Glyceraldehyde dehydrogenase (EC 1.2.1.3), encoded by WP_077319147.1 or WP_077319321.1 or WP_077319971.1.

Genes: WP_077320230.1, WP_077320730.1, WP_077319894.1, WP_077320060.1, WP_077319147.1, WP_077319321.1, WP_077319971.1